# DCAR_023661 targets (part 1 of 2)

Organism: Daucus carota
Source: PlantRegMap
Method: promoter scan with the factor's binding motif, no further support

Genes with the motif in their promoter (2823):
DCAR_000078 DCAR_000127 DCAR_000225 DCAR_000243 DCAR_000288 DCAR_000295 DCAR_000296 DCAR_000309 DCAR_000312 DCAR_000351 DCAR_000362 DCAR_000474 DCAR_000476 DCAR_000512 DCAR_000520 DCAR_000546 DCAR_000567 DCAR_000592 DCAR_000603 DCAR_000611 DCAR_000639 DCAR_000640 DCAR_000642 DCAR_000646 DCAR_000662
DCAR_000668 DCAR_000669 DCAR_000673 DCAR_000699 DCAR_000701 DCAR_000706 DCAR_000720 DCAR_000726 DCAR_000727 DCAR_000731 DCAR_000747 DCAR_000753 DCAR_000761 DCAR_000770 DCAR_000779 DCAR_000781 DCAR_000795 DCAR_000815 DCAR_000843 DCAR_000858 DCAR_000859 DCAR_000866 DCAR_000900 DCAR_000943 DCAR_000944
DCAR_000947 DCAR_000953 DCAR_000961 DCAR_000997 DCAR_001021 DCAR_001033 DCAR_001041 DCAR_001042 DCAR_001043 DCAR_001058 DCAR_001078 DCAR_001085 DCAR_001125 DCAR_001129 DCAR_001141 DCAR_001150 DCAR_001193 DCAR_001197 DCAR_001198 DCAR_001233 DCAR_001255 DCAR_001289 DCAR_001294 DCAR_001311 DCAR_001343
DCAR_001359 DCAR_001360 DCAR_001368 DCAR_001388 DCAR_001398 DCAR_001413 DCAR_001434 DCAR_001435 DCAR_001449 DCAR_001450 DCAR_001479 DCAR_001481 DCAR_001486 DCAR_001487 DCAR_001509 DCAR_001520 DCAR_001521 DCAR_001522 DCAR_001543 DCAR_001559 DCAR_001580 DCAR_001584 DCAR_001610 DCAR_001621 DCAR_001640
DCAR_001643 DCAR_001659 DCAR_001673 DCAR_001677 DCAR_001678 DCAR_001720 DCAR_001777 DCAR_001783 DCAR_001789 DCAR_001819 DCAR_001823 DCAR_001828 DCAR_001841 DCAR_001853 DCAR_001912 DCAR_001920 DCAR_001926 DCAR_001927 DCAR_001938 DCAR_001946 DCAR_001948 DCAR_001956 DCAR_001959 DCAR_001987 DCAR_002005
DCAR_002010 DCAR_002012 DCAR_002016 DCAR_002017 DCAR_002024 DCAR_002029 DCAR_002033 DCAR_002041 DCAR_002057 DCAR_002059 DCAR_002064 DCAR_002108 DCAR_002112 DCAR_002114 DCAR_002118 DCAR_002130 DCAR_002138 DCAR_002153 DCAR_002158 DCAR_002165 DCAR_002179 DCAR_002223 DCAR_002234 DCAR_002241 DCAR_002272
DCAR_002274 DCAR_002293 DCAR_002303 DCAR_002389 DCAR_002396 DCAR_002411 DCAR_002419 DCAR_002429 DCAR_002445 DCAR_002450 DCAR_002452 DCAR_002455 DCAR_002457 DCAR_002476 DCAR_002481 DCAR_002484 DCAR_002487 DCAR_002536 DCAR_002539 DCAR_002557 DCAR_002561 DCAR_002569 DCAR_002589 DCAR_002593 DCAR_002594
DCAR_002612 DCAR_002633 DCAR_002647 DCAR_002664 DCAR_002668 DCAR_002675 DCAR_002681 DCAR_002691 DCAR_002693 DCAR_002698 DCAR_002706 DCAR_002709 DCAR_002712 DCAR_002727 DCAR_002728 DCAR_002729 DCAR_002735 DCAR_002736 DCAR_002737 DCAR_002739 DCAR_002789 DCAR_002812 DCAR_002821 DCAR_002833 DCAR_002836
DCAR_002837 DCAR_002838 DCAR_002843 DCAR_002844 DCAR_002846 DCAR_002847 DCAR_002850 DCAR_002854 DCAR_002865 DCAR_002866 DCAR_002868 DCAR_002875 DCAR_002891 DCAR_002937 DCAR_002940 DCAR_002944 DCAR_002945 DCAR_002955 DCAR_002970 DCAR_002974 DCAR_002975 DCAR_002982 DCAR_002983 DCAR_002984 DCAR_002997
DCAR_003000 DCAR_003008 DCAR_003011 DCAR_003019 DCAR_003028 DCAR_003044 DCAR_003063 DCAR_003079 DCAR_003086 DCAR_003098 DCAR_003110 DCAR_003115 DCAR_003116 DCAR_003132 DCAR_003144 DCAR_003148 DCAR_003149 DCAR_003152 DCAR_003160 DCAR_003195 DCAR_003227 DCAR_003245 DCAR_003251 DCAR_003271 DCAR_003274
DCAR_003282 DCAR_003299 DCAR_003306 DCAR_003308 DCAR_003316 DCAR_003358 DCAR_003396 DCAR_003414 DCAR_003427 DCAR_003433 DCAR_003435 DCAR_003436 DCAR_003449 DCAR_003472 DCAR_003476 DCAR_003477 DCAR_003478 DCAR_003499 DCAR_003511 DCAR_003528 DCAR_003534 DCAR_003545 DCAR_003546 DCAR_003547 DCAR_003586
DCAR_003587 DCAR_003591 DCAR_003592 DCAR_003593 DCAR_003604 DCAR_003623 DCAR_003628 DCAR_003631 DCAR_003632 DCAR_003641 DCAR_003647 DCAR_003649 DCAR_003672 DCAR_003674 DCAR_003681 DCAR_003685 DCAR_003690 DCAR_003712 DCAR_003713 DCAR_003715 DCAR_003716 DCAR_003725 DCAR_003726 DCAR_003728 DCAR_003731
DCAR_003740 DCAR_003771 DCAR_003804 DCAR_003836 DCAR_003849 DCAR_003852 DCAR_003861 DCAR_003862 DCAR_003887 DCAR_003892 DCAR_003905 DCAR_003918 DCAR_003925 DCAR_003929 DCAR_003974 DCAR_003979 DCAR_004005 DCAR_004007 DCAR_004052 DCAR_004056 DCAR_004064 DCAR_004075 DCAR_004087 DCAR_004117 DCAR_004119
DCAR_004121 DCAR_004172 DCAR_004176 DCAR_004206 DCAR_004232 DCAR_004245 DCAR_004255 DCAR_004273 DCAR_004283 DCAR_004296 DCAR_004316 DCAR_004334 DCAR_004381 DCAR_004409 DCAR_004414 DCAR_004427 DCAR_004435 DCAR_004440 DCAR_004445 DCAR_004489 DCAR_004490 DCAR_004503 DCAR_004525 DCAR_004528 DCAR_004547
DCAR_004557 DCAR_004562 DCAR_004564 DCAR_004570 DCAR_004588 DCAR_004593 DCAR_004601 DCAR_004609 DCAR_004658 DCAR_004665 DCAR_004676 DCAR_004679 DCAR_004680 DCAR_004710 DCAR_004720 DCAR_004726 DCAR_004727 DCAR_004741 DCAR_004744 DCAR_004745 DCAR_004773 DCAR_004774 DCAR_004794 DCAR_004795 DCAR_004797
DCAR_004800 DCAR_004807 DCAR_004808 DCAR_004829 DCAR_004844 DCAR_004881 DCAR_004905 DCAR_004911 DCAR_004933 DCAR_004940 DCAR_004958 DCAR_004989 DCAR_005013 DCAR_005028 DCAR_005030 DCAR_005054 DCAR_005064 DCAR_005075 DCAR_005095 DCAR_005120 DCAR_005128 DCAR_005131 DCAR_005145 DCAR_005154 DCAR_005161
DCAR_005164 DCAR_005165 DCAR_005174 DCAR_005212 DCAR_005213 DCAR_005237 DCAR_005257 DCAR_005258 DCAR_005275 DCAR_005283 DCAR_005302 DCAR_005314 DCAR_005332 DCAR_005349 DCAR_005362 DCAR_005366 DCAR_005389 DCAR_005391 DCAR_005393 DCAR_005394 DCAR_005408 DCAR_005422 DCAR_005426 DCAR_005448 DCAR_005464
DCAR_005477 DCAR_005493 DCAR_005500 DCAR_005503 DCAR_005538 DCAR_005580 DCAR_005595 DCAR_005597 DCAR_005606 DCAR_005607 DCAR_005623 DCAR_005631 DCAR_005652 DCAR_005659 DCAR_005695 DCAR_005704 DCAR_005709 DCAR_005710 DCAR_005716 DCAR_005728 DCAR_005769 DCAR_005772 DCAR_005776 DCAR_005792 DCAR_005799
DCAR_005815 DCAR_005848 DCAR_005850 DCAR_005852 DCAR_005883 DCAR_005915 DCAR_005917 DCAR_005928 DCAR_005931 DCAR_005948 DCAR_005950 DCAR_005954 DCAR_005966 DCAR_005989 DCAR_006010 DCAR_006023 DCAR_006027 DCAR_006040 DCAR_006041 DCAR_006045 DCAR_006046 DCAR_006056 DCAR_006061 DCAR_006062 DCAR_006066
DCAR_006073 DCAR_006123 DCAR_006129 DCAR_006138 DCAR_006140 DCAR_006144 DCAR_006145 DCAR_006150 DCAR_006151 DCAR_006163 DCAR_006168 DCAR_006171 DCAR_006178 DCAR_006185 DCAR_006215 DCAR_006220 DCAR_006253 DCAR_006271 DCAR_006280 DCAR_006290 DCAR_006296 DCAR_006297 DCAR_006314 DCAR_006316 DCAR_006339
DCAR_006366 DCAR_006392 DCAR_006395 DCAR_006424 DCAR_006426 DCAR_006427 DCAR_006430 DCAR_006446 DCAR_006447 DCAR_006456 DCAR_006475 DCAR_006480 DCAR_006515 DCAR_006524 DCAR_006544 DCAR_006547 DCAR_006548 DCAR_006550 DCAR_006554 DCAR_006575 DCAR_006586 DCAR_006591 DCAR_006615 DCAR_006632 DCAR_006633
DCAR_006640 DCAR_006642 DCAR_006647 DCAR_006650 DCAR_006652 DCAR_006675 DCAR_006681 DCAR_006683 DCAR_006685 DCAR_006694 DCAR_006770 DCAR_006787 DCAR_006788 DCAR_006790 DCAR_006793 DCAR_006807 DCAR_006809 DCAR_006811 DCAR_006843 DCAR_006847 DCAR_006851 DCAR_006869 DCAR_006872 DCAR_006884 DCAR_006885
DCAR_006894 DCAR_006901 DCAR_006909 DCAR_006916 DCAR_006949 DCAR_006950 DCAR_006995 DCAR_006997 DCAR_007007 DCAR_007016 DCAR_007019 DCAR_007035 DCAR_007036 DCAR_007041 DCAR_007056 DCAR_007057 DCAR_007093 DCAR_007094 DCAR_007095 DCAR_007098 DCAR_007103 DCAR_007111 DCAR_007113 DCAR_007119 DCAR_007140
DCAR_007149 DCAR_007151 DCAR_007169 DCAR_007175 DCAR_007192 DCAR_007199 DCAR_007257 DCAR_007259 DCAR_007262 DCAR_007267 DCAR_007278 DCAR_007282 DCAR_007283 DCAR_007294 DCAR_007318 DCAR_007320 DCAR_007329 DCAR_007331 DCAR_007332 DCAR_007335 DCAR_007353 DCAR_007354 DCAR_007358 DCAR_007372 DCAR_007373
DCAR_007391 DCAR_007399 DCAR_007413 DCAR_007415 DCAR_007420 DCAR_007421 DCAR_007432 DCAR_007435 DCAR_007447 DCAR_007452 DCAR_007472 DCAR_007488 DCAR_007492 DCAR_007513 DCAR_007521 DCAR_007529 DCAR_007533 DCAR_007542 DCAR_007560 DCAR_007565 DCAR_007586 DCAR_007590 DCAR_007593 DCAR_007608 DCAR_007615
DCAR_007623 DCAR_007633 DCAR_007644 DCAR_007648 DCAR_007654 DCAR_007662 DCAR_007675 DCAR_007688 DCAR_007704 DCAR_007710 DCAR_007727 DCAR_007731 DCAR_007733 DCAR_007775 DCAR_007788 DCAR_007789 DCAR_007791 DCAR_007803 DCAR_007812 DCAR_007813 DCAR_007818 DCAR_007830 DCAR_007868 DCAR_007883 DCAR_007885
DCAR_007888 DCAR_007907 DCAR_007948 DCAR_007953 DCAR_007960 DCAR_007966 DCAR_008001 DCAR_008002 DCAR_008012 DCAR_008014 DCAR_008015 DCAR_008016 DCAR_008017 DCAR_008020 DCAR_008023 DCAR_008024 DCAR_008042 DCAR_008045 DCAR_008051 DCAR_008100 DCAR_008103 DCAR_008109 DCAR_008129 DCAR_008186 DCAR_008193
DCAR_008203 DCAR_008235 DCAR_008241 DCAR_008244 DCAR_008251 DCAR_008291 DCAR_008292 DCAR_008312 DCAR_008321 DCAR_008328 DCAR_008341 DCAR_008349 DCAR_008351 DCAR_008352 DCAR_008362 DCAR_008391 DCAR_008392 DCAR_008393 DCAR_008395 DCAR_008428 DCAR_008446 DCAR_008449 DCAR_008453 DCAR_008462 DCAR_008463
DCAR_008493 DCAR_008502 DCAR_008503 DCAR_008538 DCAR_008557 DCAR_008562 DCAR_008566 DCAR_008569 DCAR_008575 DCAR_008585 DCAR_008596 DCAR_008616 DCAR_008624 DCAR_008630 DCAR_008640 DCAR_008652 DCAR_008659 DCAR_008663 DCAR_008679 DCAR_008709 DCAR_008734 DCAR_008754 DCAR_008761 DCAR_008768 DCAR_008770
DCAR_008781 DCAR_008785 DCAR_008796 DCAR_008811 DCAR_008817 DCAR_008830 DCAR_008833 DCAR_008845 DCAR_008856 DCAR_008866 DCAR_008878 DCAR_008898 DCAR_008902 DCAR_008903 DCAR_008904 DCAR_008918 DCAR_008923 DCAR_008957 DCAR_008962 DCAR_008966 DCAR_008967 DCAR_008974 DCAR_009005 DCAR_009014 DCAR_009022
DCAR_009033 DCAR_009057 DCAR_009063 DCAR_009065 DCAR_009066 DCAR_009067 DCAR_009070 DCAR_009100 DCAR_009105 DCAR_009146 DCAR_009147 DCAR_009150 DCAR_009179 DCAR_009183 DCAR_009185 DCAR_009186 DCAR_009204 DCAR_009224 DCAR_009233 DCAR_009238 DCAR_009249 DCAR_009255 DCAR_009258 DCAR_009277 DCAR_009278
DCAR_009283 DCAR_009287 DCAR_009290 DCAR_009291 DCAR_009301 DCAR_009328 DCAR_009334 DCAR_009336 DCAR_009343 DCAR_009356 DCAR_009364 DCAR_009382 DCAR_009384 DCAR_009401 DCAR_009410 DCAR_009412 DCAR_009429 DCAR_009430 DCAR_009460 DCAR_009462 DCAR_009503 DCAR_009529 DCAR_009531 DCAR_009548 DCAR_009552
DCAR_009553 DCAR_009556 DCAR_009557 DCAR_009561 DCAR_009572 DCAR_009585 DCAR_009589 DCAR_009594 DCAR_009607 DCAR_009619 DCAR_009627 DCAR_009641 DCAR_009655 DCAR_009656 DCAR_009658 DCAR_009664 DCAR_009675 DCAR_009688 DCAR_009691 DCAR_009695 DCAR_009697 DCAR_009698 DCAR_009737 DCAR_009753 DCAR_009756
DCAR_009784 DCAR_009789 DCAR_009790 DCAR_009800 DCAR_009807 DCAR_009812 DCAR_009840 DCAR_009842 DCAR_009843 DCAR_009854 DCAR_009856 DCAR_009859 DCAR_009871 DCAR_009873 DCAR_009874 DCAR_009876 DCAR_009884 DCAR_009885 DCAR_009891 DCAR_009904 DCAR_009909 DCAR_009911 DCAR_009913 DCAR_009938 DCAR_009942
DCAR_009943 DCAR_009947 DCAR_009950 DCAR_009951 DCAR_009955 DCAR_009975 DCAR_010006 DCAR_010009 DCAR_010013 DCAR_010016 DCAR_010020 DCAR_010024 DCAR_010026 DCAR_010027 DCAR_010046 DCAR_010053 DCAR_010068 DCAR_010077 DCAR_010082 DCAR_010085 DCAR_010088 DCAR_010095 DCAR_010096 DCAR_010106 DCAR_010107
DCAR_010126 DCAR_010175 DCAR_010206 DCAR_010210 DCAR_010211 DCAR_010217 DCAR_010218 DCAR_010255 DCAR_010290 DCAR_010301 DCAR_010321 DCAR_010326 DCAR_010340 DCAR_010346 DCAR_010367 DCAR_010395 DCAR_010401 DCAR_010402 DCAR_010415 DCAR_010427 DCAR_010454 DCAR_010492 DCAR_010493 DCAR_010499 DCAR_010502
DCAR_010506 DCAR_010522 DCAR_010542 DCAR_010545 DCAR_010555 DCAR_010578 DCAR_010580 DCAR_010582 DCAR_010583 DCAR_010589 DCAR_010636 DCAR_010660 DCAR_010663 DCAR_010665 DCAR_010679 DCAR_010685 DCAR_010689 DCAR_010701 DCAR_010734 DCAR_010744 DCAR_010766 DCAR_010771 DCAR_010778 DCAR_010822 DCAR_010827
DCAR_010828 DCAR_010829 DCAR_010870 DCAR_010872 DCAR_010876 DCAR_010882 DCAR_010893 DCAR_010895 DCAR_010907 DCAR_010920 DCAR_010934 DCAR_010953 DCAR_010961 DCAR_010971 DCAR_010977 DCAR_010985 DCAR_011007 DCAR_011035 DCAR_011043 DCAR_011044 DCAR_011045 DCAR_011051 DCAR_011052 DCAR_011069 DCAR_011081
DCAR_011116 DCAR_011128 DCAR_011153 DCAR_011156 DCAR_011159 DCAR_011166 DCAR_011167 DCAR_011170 DCAR_011179 DCAR_011189 DCAR_011219 DCAR_011222 DCAR_011230 DCAR_011234 DCAR_011242 DCAR_011261 DCAR_011277 DCAR_011295 DCAR_011311 DCAR_011316 DCAR_011326 DCAR_011342 DCAR_011348 DCAR_011381 DCAR_011385
DCAR_011403 DCAR_011423 DCAR_011437 DCAR_011444 DCAR_011450 DCAR_011478 DCAR_011511 DCAR_011531 DCAR_011561 DCAR_011564 DCAR_011587 DCAR_011592 DCAR_011593 DCAR_011613 DCAR_011623 DCAR_011625 DCAR_011630 DCAR_011646 DCAR_011650 DCAR_011668 DCAR_011692 DCAR_011732 DCAR_011737 DCAR_011744 DCAR_011745
DCAR_011747 DCAR_011763 DCAR_011788 DCAR_011789 DCAR_011790 DCAR_011793 DCAR_011795 DCAR_011797 DCAR_011806 DCAR_011811 DCAR_011812 DCAR_011813 DCAR_011818 DCAR_011827 DCAR_011831 DCAR_011834 DCAR_011845 DCAR_011867 DCAR_011868 DCAR_011870 DCAR_011872 DCAR_011878 DCAR_011879 DCAR_011886 DCAR_011898
DCAR_011920 DCAR_011926 DCAR_011949 DCAR_011953 DCAR_011963 DCAR_011988 DCAR_011995 DCAR_012006 DCAR_012012 DCAR_012021 DCAR_012040 DCAR_012046 DCAR_012054 DCAR_012056 DCAR_012057 DCAR_012062 DCAR_012070 DCAR_012089 DCAR_012131 DCAR_012170 DCAR_012181 DCAR_012188 DCAR_012210 DCAR_012222 DCAR_012225
DCAR_012232 DCAR_012239 DCAR_012256 DCAR_012257 DCAR_012269 DCAR_012280 DCAR_012283 DCAR_012284 DCAR_012286 DCAR_012298 DCAR_012354 DCAR_012357 DCAR_012360 DCAR_012363 DCAR_012366 DCAR_012390 DCAR_012391 DCAR_012420 DCAR_012432 DCAR_012464 DCAR_012472 DCAR_012485 DCAR_012486 DCAR_012496 DCAR_012507
DCAR_012515 DCAR_012528 DCAR_012529 DCAR_012543 DCAR_012556 DCAR_012666 DCAR_012673 DCAR_012689 DCAR_012708 DCAR_012711 DCAR_012721 DCAR_012730 DCAR_012734 DCAR_012746 DCAR_012749 DCAR_012759 DCAR_012771 DCAR_012787 DCAR_012789 DCAR_012791 DCAR_012792 DCAR_012794 DCAR_012802 DCAR_012805 DCAR_012812
DCAR_012822 DCAR_012827 DCAR_012832 DCAR_012833 DCAR_012839 DCAR_012844 DCAR_012860 DCAR_012862 DCAR_012870 DCAR_012874 DCAR_012909 DCAR_012919 DCAR_012922 DCAR_012926 DCAR_012934 DCAR_012935 DCAR_012939 DCAR_012943 DCAR_012948 DCAR_012957 DCAR_012975 DCAR_012999 DCAR_013006 DCAR_013026 DCAR_013029
DCAR_013046 DCAR_013048 DCAR_013050 DCAR_013058 DCAR_013065 DCAR_013071 DCAR_013076 DCAR_013094 DCAR_013097 DCAR_013103 DCAR_013117 DCAR_013135 DCAR_013143 DCAR_013144 DCAR_013157 DCAR_013159 DCAR_013162 DCAR_013168 DCAR_013172 DCAR_013177 DCAR_013187 DCAR_013188 DCAR_013190 DCAR_013192 DCAR_013194
DCAR_013196 DCAR_013198 DCAR_013207 DCAR_013231 DCAR_013248 DCAR_013249 DCAR_013251 DCAR_013278 DCAR_013290 DCAR_013343 DCAR_013347 DCAR_013364 DCAR_013373 DCAR_013375 DCAR_013394 DCAR_013395 DCAR_013404 DCAR_013411 DCAR_013412 DCAR_013427 DCAR_013437 DCAR_013439 DCAR_013440 DCAR_013450 DCAR_013451
DCAR_013453 DCAR_013467 DCAR_013474 DCAR_013476 DCAR_013477 DCAR_013523 DCAR_013545 DCAR_013576 DCAR_013579 DCAR_013580 DCAR_013596 DCAR_013604 DCAR_013614 DCAR_013618 DCAR_013621 DCAR_013624 DCAR_013638 DCAR_013683 DCAR_013697 DCAR_013704 DCAR_013705 DCAR_013706 DCAR_013713 DCAR_013737 DCAR_013738
DCAR_013763 DCAR_013784 DCAR_013789 DCAR_013797 DCAR_013800 DCAR_013802 DCAR_013812 DCAR_013822 DCAR_013825 DCAR_013834 DCAR_013836 DCAR_013841 DCAR_013843 DCAR_013850 DCAR_013852 DCAR_013856 DCAR_013859 DCAR_013863 DCAR_013876 DCAR_013883 DCAR_013885 DCAR_013894 DCAR_013895 DCAR_013898 DCAR_013912
DCAR_013922 DCAR_013937 DCAR_013942 DCAR_013945 DCAR_013962 DCAR_013967 DCAR_013970 DCAR_013977 DCAR_013978 DCAR_013979 DCAR_013994 DCAR_014004 DCAR_014012 DCAR_014015 DCAR_014052 DCAR_014056 DCAR_014060 DCAR_014074 DCAR_014077 DCAR_014092 DCAR_014094 DCAR_014101 DCAR_014109 DCAR_014117 DCAR_014123
DCAR_014124 DCAR_014128 DCAR_014130 DCAR_014151 DCAR_014163 DCAR_014174 DCAR_014176 DCAR_014208 DCAR_014213 DCAR_014231 DCAR_014233 DCAR_014235 DCAR_014241 DCAR_014266 DCAR_014281 DCAR_014282 DCAR_014289 DCAR_014290 DCAR_014300 DCAR_014322 DCAR_014323 DCAR_014348 DCAR_014375 DCAR_014381 DCAR_014423
DCAR_014428 DCAR_014432 DCAR_014433 DCAR_014443 DCAR_014446 DCAR_014462 DCAR_014472 DCAR_014478 DCAR_014489 DCAR_014493 DCAR_014497 DCAR_014500 DCAR_014506 DCAR_014508 DCAR_014514 DCAR_014515 DCAR_014517 DCAR_014522 DCAR_014523 DCAR_014528 DCAR_014532 DCAR_014533 DCAR_014555 DCAR_014561 DCAR_014575
DCAR_014578 DCAR_014582 DCAR_014586 DCAR_014592 DCAR_014612 DCAR_014662 DCAR_014665 DCAR_014668 DCAR_014715 DCAR_014726 DCAR_014736 DCAR_014742 DCAR_014751 DCAR_014777 DCAR_014785 DCAR_014801 DCAR_014804 DCAR_014827 DCAR_014830 DCAR_014837 DCAR_014851 DCAR_014857 DCAR_014894 DCAR_014895 DCAR_014898
DCAR_014905 DCAR_014906 DCAR_014910 DCAR_014917 DCAR_014924 DCAR_014932 DCAR_014947 DCAR_014948 DCAR_014960 DCAR_014964 DCAR_014979 DCAR_014989 DCAR_014999 DCAR_015011 DCAR_015012 DCAR_015027 DCAR_015045 DCAR_015049 DCAR_015061 DCAR_015079 DCAR_015087 DCAR_015108 DCAR_015120 DCAR_015125 DCAR_015180
DCAR_015204 DCAR_015215 DCAR_015229 DCAR_015244 DCAR_015248 DCAR_015258 DCAR_015260 DCAR_015262 DCAR_015303 DCAR_015323 DCAR_015327 DCAR_015329 DCAR_015337 DCAR_015362 DCAR_015403 DCAR_015457 DCAR_015458 DCAR_015461 DCAR_015479 DCAR_015484 DCAR_015488 DCAR_015514 DCAR_015538 DCAR_015542 DCAR_015549
DCAR_015551 DCAR_015566 DCAR_015609 DCAR_015623 DCAR_015650 DCAR_015664 DCAR_015668 DCAR_015669 DCAR_015673 DCAR_015727 DCAR_015750 DCAR_015775 DCAR_015816 DCAR_015826 DCAR_015852 DCAR_015877 DCAR_015909 DCAR_015915 DCAR_015917 DCAR_015932 DCAR_015996 DCAR_016034 DCAR_016051 DCAR_016064 DCAR_016082
DCAR_016090 DCAR_016099 DCAR_016113 DCAR_016118 DCAR_016121 DCAR_016124 DCAR_016130 DCAR_016150 DCAR_016157 DCAR_016188 DCAR_016189 DCAR_016191 DCAR_016231 DCAR_016233 DCAR_016243 DCAR_016245 DCAR_016271 DCAR_016283 DCAR_016285 DCAR_016293 DCAR_016310 DCAR_016324 DCAR_016338 DCAR_016433 DCAR_016455
